CDP-diacylglycerol biosynthesis in Leishmania martiniquensis

Class: Phospholipid metabolism. Proteins placed by automatic annotation (unreviewed entries).

Sub-pathway: CDP-diacylglycerol from sn-glycerol 3-phosphate
Step 3 of 3: phosphatidate cytidylyltransferase (EC 2.7.7.41). Genes: LSCM1_04170 (A0A836KHS9), LSCM1_01939 (A0A836KM19)
  a 1,2-diacyl-sn-glycero-3-phosphate + CTP + H(+) = a CDP-1,2-diacyl-sn-glycerol + diphosphate [RHEA:16229]
